MapMan bin: Protein modification > glycosylation > N-linked glycosylation > oligosaccharyl transferase (OST) complex > component OST1
Species: Petunia axillaris
Database: MapMan bin assignment (PLAZA 5.0)
Identifier: 18.1.1.5.1
Parent bin: Protein modification > glycosylation > N-linked glycosylation > oligosaccharyl transferase (OST) complex

Genes assigned to this bin (2):
- Peaxi162Scf00680g00414
- Peaxi162Scf01175g00017
